L-proline degradation into L-glutamate in Lynx canadensis

Class: Amino-acid degradation. Proteins placed by automatic annotation (unreviewed entries).

Sub-pathway: L-glutamate from L-proline
Step 2 of 2: L-glutamate gamma-semialdehyde dehydrogenase (EC 1.2.1.88). Genes: ALDH4A1 (A0A667GT55)
  L-glutamate 5-semialdehyde + NAD(+) + H2O = L-glutamate + NADH + 2 H(+) [RHEA:30235]
